GnRH secretion - Pteropus vampyrus (large flying fox)
KEGG pathway pvp04929
Organism: Pteropus vampyrus (large flying fox) (Eukaryotes > Animals > Mammals > Chiroptera)
Projected from a reference pathway through KEGG orthologs, so not all of it need apply to this organism.
Class: Organismal Systems > Endocrine system

Hypothalamic gonadotropin-releasing hormone (GnRH) neurons are key regulators of reproduction. They release GnRH into the portal circulation. In turn, GnRH stimulates the pituitary gland to secrete follicle-stimulating hormone and luteinizing hormone (LH) to regulate gonadal functions. Gonadal steroids provide feedback to regulate GnRH release. GnRH neurons express the kisspeptin receptor, GPR 54, and kisspeptins potently stimulate the release of GnRH by depolarising and inducing sustained action potential firing in GnRH neurons. It is also demonstrated that Kisspeptin-GPR54 system positively regulates the GnRH expression  with a time course consistent with activation of Akt and MAP kinase signaling pathways.

Interactions and regulation (reference wiring, genes placed by orthology)
* Key: -> activation, -| inhibition, => induced expression, =| repressed expression, --- binding, -+- dissociation, ..> indirect effect, -/- lost interaction, ... state change.
* CACNA1G/CACNA1H/CACNA1I is linked to TRPC1/TRPC4/TRPC5 (relation type not given)
* GABBR2/GABBR1 is linked to KCNJ11 group (KCNJ11, KCNJ3, KCNJ6, KCNJ9, KCNJ5) (relation type not given)
* Estradiol-17beta is linked to KISS1 (relation type not given)
* KISS1 is linked to KISS1R (relation type not given)
* KISS1R is linked to GNA11/105302452 [GNAQ], PIK3R2 group (PIK3R2, PIK3R1, PIK3CD, PIK3CA, PIK3CB, 105297140 [PIK3R1_2_3]) and ARRB2/ARRB1 (relation type not given)
* GNA11/105302452 [GNAQ] is linked to PLCB2 group (PLCB2, PLCB3, PLCB4, PLCB1) (relation type not given)
* PLCB2 group is linked to Diacylglycerol and D-myo-Inositol 1,4,5-trisphosphate (relation type not given)
* Diacylglycerol is linked to PRKCA/PRKCG/105308818 [PRKCB], TRPC1/TRPC4/TRPC5 and KCNJ11 group (relation type not given)
* PRKCA/PRKCG/105308818 [PRKCB] is linked to HRAS/KRAS/NRAS and KCNN1/KCNN2/KCNN4 (relation type not given)
* HRAS/KRAS/NRAS is linked to RAF1 (relation type not given)
* RAF1 is linked to MAP2K1/MAP2K2 (relation type not given)
* MAP2K1/MAP2K2 is linked to MAPK1/MAPK3 (relation type not given)
* MAPK1/MAPK3 is linked to GNRH1 (relation type not given)
* D-myo-Inositol 1,4,5-trisphosphate is linked to ITPR1/ITPR2/ITPR3 (relation type not given)
* ITPR1/ITPR2/ITPR3 is linked to Calcium cation (relation type not given)
* Calcium cation is linked to PRKCA/PRKCG/105308818 [PRKCB] (relation type not given)
* ARRB2/ARRB1 is linked to MAPK1/MAPK3 (relation type not given)
* PIK3R2 group is linked to AKT3/AKT1/105300159 [AKT] (relation type not given)
* AKT3/AKT1/105300159 [AKT] is linked to GNRH1 (relation type not given)
* Testosterone is linked to KISS1 (relation type not given)
* Estradiol-17beta is linked to ESR2 and GPER1 (relation type not given)
* ESR2 is linked to CACNA1G, CACNA1H and CACNA1I (relation type not given)

Genes
* PLCB2 (105288781): 1-phosphatidylinositol 4,5-bisphosphate phosphodiesterase beta-2 [K05858; EC 3.1.4.11]
* MAPK1 (105289326): mitogen-activated protein kinase 1 isoform X2 [K04371; EC 2.7.11.24]
* SPP1 (105289571): osteopontin [K06250]
* KCNJ3 (105291464): G protein-activated inward rectifier potassium channel 1 isoform X1 [K04997]
* ARRB2 (105291748): beta-arrestin-2 isoform X1 [K04439]
* GNRH1 (105292218): progonadoliberin-1 [K05252]
* TRPC4 (105293300): short transient receptor potential channel 4 isoform X1 [K04967]
* KRAS (105294059): GTPase KRas isoform X2 [K07827]
* ITPR2 (105294112): inositol 1,4,5-trisphosphate receptor type 2 [K04959]
* TRPC1 (105294972): short transient receptor potential channel 1 isoform X2 [K04964]
* ITPR1 (105295171): inositol 1,4,5-trisphosphate receptor type 1 [K04958]
* CACNA1G (105295395): voltage-dependent T-type calcium channel subunit alpha-1G isoform X7 [K04854]
* KCNJ6 (105295807): G protein-activated inward rectifier potassium channel 2 [K05000]
* GABBR2 (105296286): gamma-aminobutyric acid type B receptor subunit 2 [K04615]
* HCN3 (105296363): potassium/sodium hyperpolarization-activated cyclic nucleotide-gated channel 3 [K04956]
* NRAS (105296550): GTPase NRas isoform X1 [K07828]
* PIK3R2 (105296605): phosphatidylinositol 3-kinase regulatory subunit beta [K02649]
* KCNN1 (105296608): small conductance calcium-activated potassium channel protein 1 isoform X1 [K04942]
* CACNA1S (105296936): voltage-dependent L-type calcium channel subunit alpha-1S [K04857]
* CGA (105296996): glycoprotein hormones alpha chain isoform X2 [K08522]
* 105297140: phosphatidylinositol 3-kinase regulatory subunit gamma isoform X1 [K02649]
* CACNA1C (105297298): voltage-dependent L-type calcium channel subunit alpha-1C [K04850]
* KCNN4 (105297371): intermediate conductance calcium-activated potassium channel protein 4 isoform X1 [K04945]
* ARRB1 (105297636): beta-arrestin-1 isoform X2 [K04439]
* PRKCA (105297702): protein kinase C alpha type isoform X1 [K02677; EC 2.7.11.13]
* PLCB3 (105297846): 1-phosphatidylinositol 4,5-bisphosphate phosphodiesterase beta-3 [K05858; EC 3.1.4.11]
* CACNA1I (105298101): voltage-dependent T-type calcium channel subunit alpha-1I [K04856]
* AKT3 (105298702): RAC-gamma serine/threonine-protein kinase isoform X1 [K04456; EC 2.7.11.1]
* PLCB4 (105298737): 1-phosphatidylinositol 4,5-bisphosphate phosphodiesterase beta-4 isoform X1 [K05858; EC 3.1.4.11]
* RAF1 (105299021): RAF proto-oncogene serine/threonine-protein kinase isoform X1 [K04366; EC 2.7.11.1]
* PIK3R1 (105299371): phosphatidylinositol 3-kinase regulatory subunit alpha isoform X3 [K02649]
* PLCB1 (105299444): 1-phosphatidylinositol 4,5-bisphosphate phosphodiesterase beta-1 [K05858; EC 3.1.4.11]
* 105300159: RAC-beta serine/threonine-protein kinase isoform X2 [K04456; EC 2.7.11.1]
* GNA11 (105300436): guanine nucleotide-binding protein subunit alpha-11 [K04635]
* KCNJ9 (105300718): G protein-activated inward rectifier potassium channel 3 [K05002]
* KISS1 (105300741): metastasis-suppressor KiSS-1 [K23140]
* ITPR3 (105301042): inositol 1,4,5-trisphosphate receptor type 3 [K04960]
* HCN1 (105301289): potassium/sodium hyperpolarization-activated cyclic nucleotide-gated channel 1 [K04954]
* TRPC5 (105301602): short transient receptor potential channel 5 [K04968]
* 105301757: lutropin subunit beta [K08521]
* KISS1R (105302245): kiSS-1 receptor [K08374]
* HCN2 (105302275): potassium/sodium hyperpolarization-activated cyclic nucleotide-gated channel 2 [K04955]
* 105302452: guanine nucleotide-binding protein G(q) subunit alpha [K04634]
* CACNA1H (105303376): voltage-dependent T-type calcium channel subunit alpha-1H [K04855]
* AKT1 (105303899): RAC-alpha serine/threonine-protein kinase [K04456; EC 2.7.11.1]
* KCNJ11 (105304221): ATP-sensitive inward rectifier potassium channel 11 [K05004]
* CACNA1D (105304363): LOW QUALITY PROTEIN: voltage-dependent L-type calcium channel subunit alpha-1D [K04851]
* GPER1 (105304462): G-protein coupled estrogen receptor 1 [K04246]
* MAPK3 (105304566): mitogen-activated protein kinase 3 isoform X1 [K04371; EC 2.7.11.24]
* HRAS (105305933): GTPase HRas isoform X1 [K02833]
* KCNJ5 (105306042): G protein-activated inward rectifier potassium channel 4 isoform X2 [K04999]
* MAP2K2 (105306744): dual specificity mitogen-activated protein kinase kinase 2 [K04369; EC 2.7.12.2]
* PIK3CD (105307215): phosphatidylinositol 4,5-bisphosphate 3-kinase catalytic subunit delta isoform isoform X1 [K00922; EC 2.7.1.153]
* PIK3CA (105307575): phosphatidylinositol 4,5-bisphosphate 3-kinase catalytic subunit alpha isoform [K00922; EC 2.7.1.153]
* GABBR1 (105308164): gamma-aminobutyric acid type B receptor subunit 1 isoform X2 [K04615]
* KCNN2 (105308549): small conductance calcium-activated potassium channel protein 2 isoform X1 [K04943]
* ESR2 (105308555): estrogen receptor beta isoform X2 [K08551]
* 105308818: protein kinase C beta type [K19662; EC 2.7.11.13]
* PIK3CB (105308956): phosphatidylinositol 4,5-bisphosphate 3-kinase catalytic subunit beta isoform isoform X2 [K00922; EC 2.7.1.153]
* CACNA1F (105309056): voltage-dependent L-type calcium channel subunit alpha-1F isoform X1 [K04853]
* PRKCG (105309462): protein kinase C gamma type [K19663; EC 2.7.11.13]
* MAP2K1 (105309827): dual specificity mitogen-activated protein kinase kinase 1 isoform X1 [K04368; EC 2.7.12.2]

Compounds on the reference map, across all species
Calcium cation; Diacylglycerol; Potassium cation; 4-Aminobutanoate; Testosterone; Estradiol-17beta; D-myo-Inositol 1,4,5-trisphosphate; Sodium cation; 1-Phosphatidyl-D-myo-inositol 4,5-bisphosphate

Related pathways
* MAPK signaling pathway; Calcium signaling pathway; PI3K-Akt signaling pathway; GnRH signaling pathway; Ovarian steroidogenesis; Estrogen signaling pathway
